Pantothenate/CoA biosynthesis in Clostridium innocuum ATCC 14501

Genome GCF_012317185.1 (Erysipelotrichia); 5 of 13 orthologous groups present.

- PanE, Ketopantoate reductase (COG1893; EC 1.1.1.169): G4D54_RS21555 (WP_002606354.1, 318 aa)
  (R)-pantoate + NADP(+) = 2-dehydropantoate + NADPH + H(+)
- CoaA, Pantothenate kinase (COG1072; EC 2.7.1.33): G4D54_RS00265 (WP_233448422.1, 251 aa)
  (R)-pantothenate + ATP = (R)-4'-phosphopantothenate + ADP + H(+)
- CoaBC, Phosphopantothenoylcysteine synthetase (COG0452; EC 4.1.1.36;EC 6.3.2.5): G4D54_RS15910 (WP_002609665.1, 400 aa)
  N-[(R)-4-phosphopantothenoyl]-L-cysteine + H(+) = (R)-4'-phosphopantetheine + CO2; (R)-4'-phosphopantothenate + L-cysteine + CTP = N-[(R)-4-phosphopantothenoyl]-L-cysteine + CMP + diphosphate + H(+)
- CoaD, Phosphopantetheine adenylyltransferase (COG0669; EC 2.7.7.3): G4D54_RS09230 (WP_002608820.1, 156 aa)
  (R)-4'-phosphopantetheine + ATP + H(+) = 3'-dephospho-CoA + diphosphate
- CoaE, Dephospho-CoA kinase (COG0237; EC 2.7.1.24): G4D54_RS11560 (WP_002608648.1, 197 aa)
  3'-dephospho-CoA + ATP = ADP + CoA + H(+)
Not found in this genome: PanB (COG0413), PanD (COG0853), GadA (COG0076), PanC (COG0414), aPPS (COG1701), PanK (COG5146), PoK (COG1829), CAB4 (COG1019)
